Organism: Allochromatium vinosum DSM 180. Proteins placed by automatic annotation (unreviewed entries).

Sub-pathway: N(2)-acetyl-L-ornithine from L-glutamate
Step 1 of 4: amino-acid N-acetyltransferase (EC 2.3.1.1). Genes: argA (Alvin_1553, D3RTH7)
  L-glutamate + acetyl-CoA = N-acetyl-L-glutamate + CoA + H(+) [RHEA:24292]
Step 1 of 4: amino-acid N-acetyltransferase (EC 2.3.1.1); glutamate N-acetyltransferase (EC 2.3.1.35). Genes: argJ (Alvin_0144, D3RVI6)
  L-glutamate + acetyl-CoA = N-acetyl-L-glutamate + CoA + H(+) [RHEA:24292]
  N(2)-acetyl-L-ornithine + L-glutamate = N-acetyl-L-glutamate + L-ornithine [RHEA:15349]
Step 2 of 4: acetylglutamate kinase (EC 2.7.2.8). Genes: argB (Alvin_2995, D3RRI4)
  N-acetyl-L-glutamate + ATP = N-acetyl-L-glutamyl 5-phosphate + ADP [RHEA:14629]
Step 3 of 4: N-acetyl-gamma-glutamyl-phosphate reductase (EC 1.2.1.38). Genes: argC (Alvin_0109, D3RVF1)
  N-acetyl-L-glutamate 5-semialdehyde + phosphate + NADP(+) = N-acetyl-L-glutamyl 5-phosphate + NADPH + H(+) [RHEA:21588]
Step 4 of 4: acetylornithine transaminase (EC 2.6.1.11). Genes: argD (Alvin_1921, D3RUI6)
  N(2)-acetyl-L-ornithine + 2-oxoglutarate = N-acetyl-L-glutamate 5-semialdehyde + L-glutamate [RHEA:18049]

Sub-pathway: carbamoyl phosphate from bicarbonate
Step 1 of 1: carbamoyl-phosphate synthase (glutamine-hydrolyzing) (EC 6.3.5.5). Genes: carA (Alvin_0711, D3RPS8)
  hydrogencarbonate + L-glutamine + 2 ATP + H2O = carbamoyl phosphate + L-glutamate + 2 ADP + phosphate + 2 H(+) [RHEA:18633]
  L-glutamine + H2O = L-glutamate + NH4(+) [RHEA:15889]
Step 1 of 1: carbamoyl-phosphate synthase (glutamine-hydrolyzing) (EC 6.3.5.5); carbamoyl-phosphate synthase (ammonia) (EC 6.3.4.16). Genes: carB (Alvin_0712, D3RPS9)
  hydrogencarbonate + L-glutamine + 2 ATP + H2O = carbamoyl phosphate + L-glutamate + 2 ADP + phosphate + 2 H(+) [RHEA:18633]
  hydrogencarbonate + NH4(+) + 2 ATP = carbamoyl phosphate + 2 ADP + phosphate + 2 H(+) [RHEA:18029]

Sub-pathway: L-arginine from L-ornithine and carbamoyl phosphate
Step 2 of 3: argininosuccinate synthase (EC 6.3.4.5). Genes: argG (Alvin_2332, D3RMW1)
  L-citrulline + L-aspartate + ATP = 2-(N(omega)-L-arginino)succinate + AMP + diphosphate + H(+) [RHEA:10932]
Step 3 of 3: argininosuccinate lyase (EC 4.3.2.1). Genes: argH (Alvin_0495, D3RNU2)
  2-(N(omega)-L-arginino)succinate = fumarate + L-arginine [RHEA:24020]

Pathway: L-arginine biosynthesis (amino-acid biosynthesis) in Allochromatium vinosum DSM 180.
